A KEGG organism pathway
Organism: Aspergillus puulaauensis (Eukaryotes > Fungi > Ascomycetes > Eurotiomycetes)
The steps and any description are KEGG's general ones. This genome's genes are matched to them by orthology.

[Reaction sequence 1]
1) Acetyl-[acyl-carrier protein] + Malonyl-[acyl-carrier protein] => Acetoacetyl-[acp]. Acetyl-[acyl-carrier protein] + Malonyl-[acyl-carrier protein] <=> Acetoacetyl-[acp] + CO2 + Acyl-carrier protein (R04355, EC 2.3.1.179, 2.3.1.86). Catalysed by fatty acid synthase subunit alpha, fungi type: APUU_20048A, APUU_31412S, FAS2 (APUU_50288A); 3-oxoacyl-[acyl-carrier-protein] synthase II: CEM1 (APUU_80556A).
2) Acetoacetyl-[acp] <=> (3R)-3-Hydroxybutanoyl-[acyl-carrier protein]. (3R)-3-Hydroxybutanoyl-[acyl-carrier protein] + NADP+ <=> Acetoacetyl-[acp] + NADPH + H+ (R04533, EC 1.1.1.100, 2.3.1.86). Catalysed by 3-oxoacyl-[acyl-carrier protein] reductase: APUU_11225A, APUU_30066A, APUU_30925A, APUU_40901A, ARP2_2 (APUU_51444S), APUU_51601A; fatty acid synthase subunit alpha, fungi type: APUU_20048A, APUU_31412S, FAS2.
3) (3R)-3-Hydroxybutanoyl-[acyl-carrier protein] <=> But-2-enoyl-[acyl-carrier protein]. (3R)-3-Hydroxybutanoyl-[acyl-carrier protein] <=> But-2-enoyl-[acyl-carrier protein] + H2O (R04428, EC 2.3.1.86). Catalysed by fatty acid synthase subunit beta, fungi type: APUU_20049S, APUU_31411A, FAS1 (APUU_50289S).
4) But-2-enoyl-[acyl-carrier protein] <=> Butyryl-[acp]. Butyryl-[acp] + NADP+ <=> But-2-enoyl-[acyl-carrier protein] + NADPH + H+ (R04430, EC 2.3.1.86, 1.3.1.-). Catalysed by fatty acid synthase subunit beta, fungi type: APUU_20049S, APUU_31411A, FAS1; mitochondrial enoyl-[acyl-carrier protein] reductase / trans-2-enoyl-CoA reductase: ETR1 (APUU_50283S).
5) Butyryl-[acp] + Malonyl-[acyl-carrier protein] => 3-Oxohexanoyl-[acp]. Butyryl-[acp] + Malonyl-[acyl-carrier protein] <=> 3-Oxohexanoyl-[acp] + CO2 + Acyl-carrier protein (R04952, EC 2.3.1.179, 2.3.1.86). Catalysed by fatty acid synthase subunit alpha, fungi type: APUU_20048A, APUU_31412S, FAS2; 3-oxoacyl-[acyl-carrier-protein] synthase II: CEM1.
6) 3-Oxohexanoyl-[acp] <=> (3R)-3-Hydroxyhexanoyl-[acyl-carrier protein]. (3R)-3-Hydroxyhexanoyl-[acyl-carrier protein] + NADP+ <=> 3-Oxohexanoyl-[acp] + NADPH + H+ (R04953, EC 1.1.1.100, 2.3.1.86). Catalysed by 3-oxoacyl-[acyl-carrier protein] reductase: APUU_11225A, APUU_30066A, APUU_30925A, APUU_40901A, ARP2_2, APUU_51601A; fatty acid synthase subunit alpha, fungi type: APUU_20048A, APUU_31412S, FAS2.
7) (3R)-3-Hydroxyhexanoyl-[acyl-carrier protein] <=> trans-Hex-2-enoyl-[acp]. (3R)-3-Hydroxyhexanoyl-[acyl-carrier protein] <=> trans-Hex-2-enoyl-[acp] + H2O (R04954, EC 2.3.1.86). Catalysed by fatty acid synthase subunit beta, fungi type: APUU_20049S, APUU_31411A, FAS1.
8) trans-Hex-2-enoyl-[acp] <=> Hexanoyl-[acp]. Hexanoyl-[acp] + NADP+ <=> trans-Hex-2-enoyl-[acp] + NADPH + H+ (R04956, EC 2.3.1.86, 1.3.1.-). Catalysed by fatty acid synthase subunit beta, fungi type: APUU_20049S, APUU_31411A, FAS1; mitochondrial enoyl-[acyl-carrier protein] reductase / trans-2-enoyl-CoA reductase: ETR1.
9) Hexanoyl-[acp] + Malonyl-[acyl-carrier protein] => 3-Oxooctanoyl-[acp]. Hexanoyl-[acp] + Malonyl-[acyl-carrier protein] <=> 3-Oxooctanoyl-[acp] + CO2 + Acyl-carrier protein (R04957, EC 2.3.1.179, 2.3.1.86). Catalysed by fatty acid synthase subunit alpha, fungi type: APUU_20048A, APUU_31412S, FAS2; 3-oxoacyl-[acyl-carrier-protein] synthase II: CEM1.
10) 3-Oxooctanoyl-[acp] <=> (3R)-3-Hydroxyoctanoyl-[acyl-carrier protein]. (3R)-3-Hydroxyoctanoyl-[acyl-carrier protein] + NADP+ <=> 3-Oxooctanoyl-[acp] + NADPH + H+ (R04536, EC 1.1.1.100, 2.3.1.86). Catalysed by 3-oxoacyl-[acyl-carrier protein] reductase: APUU_11225A, APUU_30066A, APUU_30925A, APUU_40901A, ARP2_2, APUU_51601A; fatty acid synthase subunit alpha, fungi type: APUU_20048A, APUU_31412S, FAS2.
11) (3R)-3-Hydroxyoctanoyl-[acyl-carrier protein] <=> trans-Oct-2-enoyl-[acp]. (3R)-3-Hydroxyoctanoyl-[acyl-carrier protein] <=> trans-Oct-2-enoyl-[acp] + H2O (R04537, EC 2.3.1.86). Catalysed by fatty acid synthase subunit beta, fungi type: APUU_20049S, APUU_31411A, FAS1.
12) trans-Oct-2-enoyl-[acp] <=> Octanoyl-[acp]. Octanoyl-[acp] + NADP+ <=> trans-Oct-2-enoyl-[acp] + NADPH + H+ (R04959, EC 2.3.1.86, 1.3.1.-). Catalysed by fatty acid synthase subunit beta, fungi type: APUU_20049S, APUU_31411A, FAS1; mitochondrial enoyl-[acyl-carrier protein] reductase / trans-2-enoyl-CoA reductase: ETR1.
13) Octanoyl-[acp] + Malonyl-[acyl-carrier protein] => 3-Oxodecanoyl-[acp]. Octanoyl-[acp] + Malonyl-[acyl-carrier protein] <=> 3-Oxodecanoyl-[acp] + CO2 + Acyl-carrier protein (R04960, EC 2.3.1.179, 2.3.1.86). Catalysed by fatty acid synthase subunit alpha, fungi type: APUU_20048A, APUU_31412S, FAS2; 3-oxoacyl-[acyl-carrier-protein] synthase II: CEM1.
14) 3-Oxodecanoyl-[acp] <=> (3R)-3-Hydroxydecanoyl-[acyl-carrier protein]. (3R)-3-Hydroxydecanoyl-[acyl-carrier protein] + NADP+ <=> 3-Oxodecanoyl-[acp] + NADPH (R04534, EC 1.1.1.100, 2.3.1.86). Catalysed by 3-oxoacyl-[acyl-carrier protein] reductase: APUU_11225A, APUU_30066A, APUU_30925A, APUU_40901A, ARP2_2, APUU_51601A; fatty acid synthase subunit alpha, fungi type: APUU_20048A, APUU_31412S, FAS2.
15) (3R)-3-Hydroxydecanoyl-[acyl-carrier protein] <=> trans-Dec-2-enoyl-[acp]. (3R)-3-Hydroxydecanoyl-[acyl-carrier protein] <=> trans-Dec-2-enoyl-[acp] + H2O (R04535, EC 2.3.1.86). Catalysed by fatty acid synthase subunit beta, fungi type: APUU_20049S, APUU_31411A, FAS1.
16) trans-Dec-2-enoyl-[acp] <=> Decanoyl-[acp]. Decanoyl-[acp] + NADP+ <=> trans-Dec-2-enoyl-[acp] + NADPH + H+ (R04962, EC 2.3.1.86, 1.3.1.-). Catalysed by fatty acid synthase subunit beta, fungi type: APUU_20049S, APUU_31411A, FAS1; mitochondrial enoyl-[acyl-carrier protein] reductase / trans-2-enoyl-CoA reductase: ETR1.
17) Decanoyl-[acp] + Malonyl-[acyl-carrier protein] => 3-Oxododecanoyl-[acp]. Decanoyl-[acp] + Malonyl-[acyl-carrier protein] <=> 3-Oxododecanoyl-[acp] + CO2 + Acyl-carrier protein (R04963, EC 2.3.1.179, 2.3.1.86). Catalysed by fatty acid synthase subunit alpha, fungi type: APUU_20048A, APUU_31412S, FAS2; 3-oxoacyl-[acyl-carrier-protein] synthase II: CEM1.
18) 3-Oxododecanoyl-[acp] <=> (3R)-3-Hydroxydodecanoyl-[acyl-carrier protein]. (3R)-3-Hydroxydodecanoyl-[acyl-carrier protein] + NADP+ <=> 3-Oxododecanoyl-[acp] + NADPH + H+ (R04964, EC 1.1.1.100, 2.3.1.86). Catalysed by 3-oxoacyl-[acyl-carrier protein] reductase: APUU_11225A, APUU_30066A, APUU_30925A, APUU_40901A, ARP2_2, APUU_51601A; fatty acid synthase subunit alpha, fungi type: APUU_20048A, APUU_31412S, FAS2.
19) (3R)-3-Hydroxydodecanoyl-[acyl-carrier protein] <=> trans-Dodec-2-enoyl-[acp]. (3R)-3-Hydroxydodecanoyl-[acyl-carrier protein] <=> trans-Dodec-2-enoyl-[acp] + H2O (R04965, EC 2.3.1.86). Catalysed by fatty acid synthase subunit beta, fungi type: APUU_20049S, APUU_31411A, FAS1.
20) trans-Dodec-2-enoyl-[acp] <=> Dodecanoyl-[acyl-carrier protein]. Dodecanoyl-[acyl-carrier protein] + NADP+ <=> trans-Dodec-2-enoyl-[acp] + NADPH + H+ (R04725, EC 2.3.1.86, 1.3.1.-). Catalysed by fatty acid synthase subunit beta, fungi type: APUU_20049S, APUU_31411A, FAS1; mitochondrial enoyl-[acyl-carrier protein] reductase / trans-2-enoyl-CoA reductase: ETR1.
21) Dodecanoyl-[acyl-carrier protein] + Malonyl-[acyl-carrier protein] => 3-Oxotetradecanoyl-[acp]. Dodecanoyl-[acyl-carrier protein] + Malonyl-[acyl-carrier protein] <=> 3-Oxotetradecanoyl-[acp] + CO2 + Acyl-carrier protein (R04726, EC 2.3.1.179, 2.3.1.86). Catalysed by fatty acid synthase subunit alpha, fungi type: APUU_20048A, APUU_31412S, FAS2; 3-oxoacyl-[acyl-carrier-protein] synthase II: CEM1.
22) 3-Oxotetradecanoyl-[acp] <=> (3R)-3-Hydroxytetradecanoyl-[acyl-carrier protein]. (3R)-3-Hydroxytetradecanoyl-[acyl-carrier protein] + NADP+ <=> 3-Oxotetradecanoyl-[acp] + NADPH + H+ (R04566, EC 1.1.1.100, 2.3.1.86). Catalysed by 3-oxoacyl-[acyl-carrier protein] reductase: APUU_11225A, APUU_30066A, APUU_30925A, APUU_40901A, ARP2_2, APUU_51601A; fatty acid synthase subunit alpha, fungi type: APUU_20048A, APUU_31412S, FAS2.
23) (3R)-3-Hydroxytetradecanoyl-[acyl-carrier protein] <=> trans-Tetradec-2-enoyl-[acp]. (3R)-3-Hydroxytetradecanoyl-[acyl-carrier protein] <=> trans-Tetradec-2-enoyl-[acp] + H2O (R04568, EC 2.3.1.86). Catalysed by fatty acid synthase subunit beta, fungi type: APUU_20049S, APUU_31411A, FAS1.
24) trans-Tetradec-2-enoyl-[acp] <=> Tetradecanoyl-[acp]. Tetradecanoyl-[acp] + NADP+ <=> trans-Tetradec-2-enoyl-[acp] + NADPH + H+ (R04967, EC 2.3.1.86, 1.3.1.-). Catalysed by fatty acid synthase subunit beta, fungi type: APUU_20049S, APUU_31411A, FAS1; mitochondrial enoyl-[acyl-carrier protein] reductase / trans-2-enoyl-CoA reductase: ETR1.
25) Tetradecanoyl-[acp] + Malonyl-[acyl-carrier protein] => 3-Oxohexadecanoyl-[acp]. Tetradecanoyl-[acp] + Malonyl-[acyl-carrier protein] <=> 3-Oxohexadecanoyl-[acp] + CO2 + Acyl-carrier protein (R04968, EC 2.3.1.179, 2.3.1.86). Catalysed by fatty acid synthase subunit alpha, fungi type: APUU_20048A, APUU_31412S, FAS2; 3-oxoacyl-[acyl-carrier-protein] synthase II: CEM1.
26) 3-Oxohexadecanoyl-[acp] <=> (3R)-3-Hydroxypalmitoyl-[acyl-carrier protein]. (3R)-3-Hydroxypalmitoyl-[acyl-carrier protein] + NADP+ <=> 3-Oxohexadecanoyl-[acp] + NADPH + H+ (R04543, EC 1.1.1.100, 2.3.1.86). Catalysed by 3-oxoacyl-[acyl-carrier protein] reductase: APUU_11225A, APUU_30066A, APUU_30925A, APUU_40901A, ARP2_2, APUU_51601A; fatty acid synthase subunit alpha, fungi type: APUU_20048A, APUU_31412S, FAS2.
27) (3R)-3-Hydroxypalmitoyl-[acyl-carrier protein] <=> trans-Hexadec-2-enoyl-[acp]. (3R)-3-Hydroxypalmitoyl-[acyl-carrier protein] <=> trans-Hexadec-2-enoyl-[acp] + H2O (R04544, EC 2.3.1.86). Catalysed by fatty acid synthase subunit beta, fungi type: APUU_20049S, APUU_31411A, FAS1.
28) trans-Hexadec-2-enoyl-[acp] <=> Hexadecanoyl-[acp]. Hexadecanoyl-[acp] + NADP+ <=> trans-Hexadec-2-enoyl-[acp] + NADPH + H+ (R04970, EC 2.3.1.86, 1.3.1.-). Catalysed by fatty acid synthase subunit beta, fungi type: APUU_20049S, APUU_31411A, FAS1; mitochondrial enoyl-[acyl-carrier protein] reductase / trans-2-enoyl-CoA reductase: ETR1.

[Reaction sequence 2]
1) Acetyl-CoA <=> Malonyl-CoA. ATP + Acetyl-CoA + HCO3- <=> ADP + Orthophosphate + Malonyl-CoA (R00742, EC 6.4.1.2). Catalysed by acetyl-CoA carboxylase / biotin carboxylase 1: ACC1 (APUU_51057S).
2) Malonyl-CoA => Malonyl-[acyl-carrier protein]. Malonyl-CoA + Acyl-carrier protein <=> CoA + Malonyl-[acyl-carrier protein] (R01626, EC 2.3.1.39, 2.3.1.86). Catalysed by [acyl-carrier-protein] S-malonyltransferase: APUU_70458S; fatty acid synthase subunit beta, fungi type: APUU_20049S, APUU_31411A, FAS1.
3) From the substrate of step 1: Acetyl-CoA => Acetyl-[acyl-carrier protein]. Acetyl-CoA + Acyl-carrier protein <=> CoA + Acetyl-[acyl-carrier protein] (R01624, EC 2.3.1.86). Catalysed by fatty acid synthase subunit beta, fungi type: APUU_20049S, APUU_31411A, FAS1.
4) Acetyl-[acyl-carrier protein] + Malonyl-[acyl-carrier protein] => Acetoacetyl-[acp]. Reaction R04355 (APUU_20048A, APUU_31412S, FAS2, CEM1), as in step 1 of reaction sequence 1.

[Further reactions]
  Hexadecanoic acid => Palmitoyl-CoA. ATP + Hexadecanoic acid + CoA <=> AMP + Palmitoyl-CoA + Diphosphate (R01280, EC 6.2.1.3). Catalysed by long-chain-fatty-acid---CoA ligase: FAA4 (APUU_11058S), APUU_60562A.
  Acyl-[acyl-carrier protein] + Malonyl-[acyl-carrier protein] => 3-Oxoacyl-[acyl-carrier protein]. Acyl-[acyl-carrier protein] + Malonyl-[acyl-carrier protein] <=> 3-Oxoacyl-[acyl-carrier protein] + CO2 + Acyl-carrier protein (R02768, EC 2.3.1.179). Catalysed by 3-oxoacyl-[acyl-carrier-protein] synthase II: CEM1.
  3-Oxoacyl-[acyl-carrier protein] <=> (3R)-3-Hydroxyacyl-[acyl-carrier protein]. (3R)-3-Hydroxyacyl-[acyl-carrier protein] + NADP+ <=> 3-Oxoacyl-[acyl-carrier protein] + NADPH + H+ (R02767, EC 1.1.1.100). Catalysed by 3-oxoacyl-[acyl-carrier protein] reductase: APUU_11225A, APUU_30066A, APUU_30925A, APUU_40901A, ARP2_2, APUU_51601A.
  trans-2,3-Dehydroacyl-[acyl-carrier protein] <=> Acyl-[acyl-carrier protein]. Acyl-[acyl-carrier protein] + NADP+ <=> trans-2,3-Dehydroacyl-[acyl-carrier protein] + NADPH + H+ (R01404, EC 1.3.1.-). Catalysed by fatty acid synthase subunit beta, fungi type: APUU_20049S, APUU_31411A, FAS1; mitochondrial enoyl-[acyl-carrier protein] reductase / trans-2-enoyl-CoA reductase: ETR1.
  Hexadecanoyl-[acp] + Malonyl-[acyl-carrier protein] => 3-Oxostearoyl-[acp]. Hexadecanoyl-[acp] + Malonyl-[acyl-carrier protein] <=> 3-Oxostearoyl-[acp] + Acyl-carrier protein + CO2 (R07762, EC 2.3.1.179). Catalysed by 3-oxoacyl-[acyl-carrier-protein] synthase II: CEM1.
  3-Oxostearoyl-[acp] <=> (3R)-3-Hydroxyoctadecanoyl-[acyl-carrier protein]. 3-Oxostearoyl-[acp] + NADPH + H+ <=> (3R)-3-Hydroxyoctadecanoyl-[acyl-carrier protein] + NADP+ (R07763, EC 1.1.1.100). Catalysed by 3-oxoacyl-[acyl-carrier protein] reductase: APUU_11225A, APUU_30066A, APUU_30925A, APUU_40901A, ARP2_2, APUU_51601A.
  Hexadecanoyl-[acp] => Palmitoyl-CoA. Hexadecanoyl-[acp] + CoA <=> Palmitoyl-CoA + Acyl-carrier protein (R10700, EC 2.3.1.86). Catalysed by fatty acid synthase subunit beta, fungi type: APUU_20049S, APUU_31411A, FAS1.
  Long-chain fatty acid => Long-chain acyl-CoA. ATP + Long-chain fatty acid + CoA <=> AMP + Diphosphate + Long-chain acyl-CoA (R00390, EC 6.2.1.3). Catalysed by long-chain-fatty-acid---CoA ligase: FAA4, APUU_60562A.
  Malonyl-CoA + Acetyl-CoA => Long-chain acyl-CoA. Acetyl-CoA + n Malonyl-CoA + 2n NADPH + 4n H+ <=> Long-chain acyl-CoA + n CoA + n CO2 + 2n NADP+ + n H2O (R05190, EC 2.3.1.86). Catalysed by fatty acid synthase subunit alpha, fungi type: APUU_20048A, APUU_31412S, FAS2; fatty acid synthase subunit beta, fungi type: APUU_20049S, APUU_31411A, FAS1.
  Malonate => Malonyl-CoA. ATP + Malonate + CoA <=> AMP + Diphosphate + Malonyl-CoA (R12300, EC 6.2.1.76, 6.2.1.-). Catalysed by malonyl-CoA/methylmalonyl-CoA synthetase: APUU_61032S, APUU_71250S.

The pathway described above: Fatty acid biosynthesis - Aspergillus puulaauensis
KEGG pathway apuu00061
Class: Metabolism > Lipid metabolism

[Modules complete in this genome]
  beta-Oxidation, acyl-CoA synthesis (M00086)
  Fatty acid biosynthesis, initiation (M00082)
  Fatty acid biosynthesis, elongation (M00083)
